Organism: Utricularia gibba
Source: PlantRegMap
Method: promoter motif matches that lie in conserved elements or pass the FunTFBS conservation filter

Targets with a functional binding site (FunTFBS) (2):
Scf00040.g4640, Scf00641.g20359

Targets with a motif in a conserved element (63):
Scf00359.g16220, Scf00551.g19350, Scf01086.g23653, Scf01011.g23242, Scf00286.g14688, Scf00093.g8084, Scf00901.g22603, Scf00016.g2389, Scf00004.g775, Scf00007.g1314, Scf00226.g13159, Scf00022.g3013, Scf00563.g19492, Scf00486.g18454, Scf00015.g2269, Scf00027.g3490, Scf00022.g3012, Scf00095.g8191, Scf00474.g18260, Scf00379.g16607, Scf00005.g1013, Scf00117.g9331, Scf00136.g10123, Scf00161.g11097, Scf00707.g21008,
Scf00093.g8083, Scf00851.g22260, Scf00477.g18304, Scf00493.g18576, Scf00229.g13256, Scf00425.g17456, Scf00380.g16618, Scf00643.g20394, Scf00043.g4948, Scf00160.g11044, Scf00425.g17444, Scf00294.g14845, Scf00427.g17476, Scf00097.g8309, Scf00711.g21046, Scf00424.g17427, Scf00007.g1313, Scf00481.g18367, Scf00040.g4639, Scf00037.g4443, Scf00032.g3988, Scf00296.g14908, Scf00296.g14907, Scf00408.g17155, Scf00466.g18148,
Scf00649.g20454, Scf00134.g10075, Scf00054.g5731, Scf00010.g1687, Scf00161.g11072, Scf00082.g7504, Scf00097.g8311, Scf00570.g19591, Scf00172.g11468, Scf01231.g24244, Scf00021.g2898, Scf00709.g21027, Scf00024.g3233

Regulon: Scf00092.g8026 targets
